Pathway: Chloroalkane and chloroalkene degradation - Effusibacillus dendaii
KEGG pathway eff00625
Organism: Effusibacillus dendaii (Prokaryotes > Bacteria > Bacilli > Effusibacillus)
Derived from the reference map by orthology, which does not show that the pathway is active here.
Class: Metabolism > Xenobiotics biodegradation and metabolism

Reactions
- Formaldehyde => Formate. Formaldehyde + NAD+ + H2O <=> Formate + NADH + H+ (R00604, EC 1.2.1.46). Catalysed by glutathione-independent formaldehyde dehydrogenase: yycR (skT53_10180).
- Chloroacetaldehyde => Chloroacetic acid. Chloroacetaldehyde + NAD+ + H2O <=> Chloroacetic acid + NADH + H+ (R05286, EC 1.2.1.3). Catalysed by aldehyde dehydrogenase (NAD+): skT53_05200, dhaS (skT53_21090), skT53_35360.
- Chloroacetic acid => Glycolate. Chloroacetic acid + H2O <=> Glycolate + Hydrochloric acid (R05287, EC 3.8.1.2). Catalysed by 2-haloacid dehalogenase: dhlB (skT53_00170), skT53_31820.
- trans-3-Chloro-2-propene-1-ol => trans-3-Chloroallyl aldehyde. trans-3-Chloro-2-propene-1-ol + NAD+ <=> trans-3-Chloroallyl aldehyde + NADH + H+ (R05233, EC 1.1.1.1). Catalysed by S-(hydroxymethyl)glutathione dehydrogenase / alcohol dehydrogenase: adhB (skT53_22390); alcohol dehydrogenase, propanol-preferring: adhA (skT53_34180).
- trans-3-Chloroallyl aldehyde => trans-3-Chloroacrylic acid. trans-3-Chloroallyl aldehyde + H2O <=> trans-3-Chloroacrylic acid + 2 H+ (R05237, EC 1.2.1.3). Catalysed by aldehyde dehydrogenase (NAD+): skT53_05200, dhaS, skT53_35360.
- cis-3-Chloro-2-propene-1-ol => cis-3-Chloroallyl aldehyde. cis-3-Chloro-2-propene-1-ol + NAD+ <=> cis-3-Chloroallyl aldehyde + NADH + H+ (R05234, EC 1.1.1.1). Catalysed by S-(hydroxymethyl)glutathione dehydrogenase / alcohol dehydrogenase: adhB; alcohol dehydrogenase, propanol-preferring: adhA.
- cis-3-Chloroallyl aldehyde => cis-3-Chloroacrylic acid. cis-3-Chloroallyl aldehyde + H2O <=> cis-3-Chloroacrylic acid + 2 H+ (R05238, EC 1.2.1.3). Catalysed by aldehyde dehydrogenase (NAD+): skT53_05200, dhaS, skT53_35360.
